Phospholipid biosynthesis in Thermomicrobium roseum DSM 5159

Genome GCF_000021685.1 (Other_Bacteria); 4 of 8 orthologous groups present.

- PlsC, 1-acyl-sn-glycerol-3-phosphate acyltransferase (COG0204; EC 2.3.1.51): TRD_RS02025 (WP_012641844.1, 253 aa)
- CdsA, CDP-diglyceride synthetase (COG0575; EC 2.7.7.41): TRD_RS04615 (WP_015921965.1, 289 aa)
- PgsA, Phosphatidylglycerophosphate synthase (COG0558; EC 2.7.8.5): TRD_RS05240 (WP_015922081.1, 287 aa), TRD_RS05810 (WP_015922195.1, 216 aa), TRD_RS09175 (WP_015922905.1, 193 aa)
- PgpB, Membrane-associated phospholipid phosphatase (COG0671; EC 3.1.3.27): TRD_RS13700 (WP_015922604.1, 216 aa)
Not found in this genome: PlsB (COG2937), Cls (COG1502), Psd (COG0688), PgpA (COG1267)
